Heme O biosynthesis in Streptomyces azureus

Class: Porphyrin-containing compound metabolism. Proteins placed by automatic annotation (unreviewed entries).

Sub-pathway: heme O from protoheme
Step 1 of 1: heme o synthase (EC 2.5.1.141). Genes: ctaB (SAZU_3552, A0A0K8PLG1)
  heme b + (2E,6E)-farnesyl diphosphate + H2O = Fe(II)-heme o + diphosphate [RHEA:28070]
